MapMan bin: Cell cycle organisation > mitosis and meiosis > chromatin condensation > condensin II complex > component CAP-D2B
Species: Aquilegia oxysepala
Database: MapMan bin assignment (PLAZA 5.0)
Identifier: 13.3.1.3.1
Parent bin: Cell cycle organisation > mitosis and meiosis > chromatin condensation > condensin II complex

Genes assigned to this bin (1):
- Aqoxy2G02952
